# Carbohydrate metabolism > starch metabolism > biosynthesis > ISA1-ISA2 isoamylase-type starch debranching complex

Organism: Fragaria vesca
Source: MapMan bin assignment (PLAZA 5.0)

Carbohydrate metabolism > starch metabolism > biosynthesis > ISA1-ISA2 isoamylase-type starch debranching complex > component ISA1 (1):
- FvH4_4g06440

Carbohydrate metabolism > starch metabolism > biosynthesis > ISA1-ISA2 isoamylase-type starch debranching complex > component ISA2 (1):
FvH4_2g23950

Identifier: 3.2.2.6
Parent bin: Carbohydrate metabolism > starch metabolism > biosynthesis
Child terms with annotated genes: Carbohydrate metabolism > starch metabolism > biosynthesis > ISA1-ISA2 isoamylase-type starch debranching complex > component ISA1 (1); Carbohydrate metabolism > starch metabolism > biosynthesis > ISA1-ISA2 isoamylase-type starch debranching complex > component ISA2 (1)
